Exchange and demand reactions in Leptolyngbya ohadii IS1
Subsystem of EMBL GEMs Leptolyngbya ohadii IS1, a genome-scale metabolic model of Leptolyngbya ohadii IS1. It holds 137 reactions.

Boundary reactions, extracellular space, both ways: D-Glucose; H2O; H+; Bicarbonate; L-Leucine; 3 Hydroxyphenylacetic acid; 3-Methylbutanoic acid; 3-Oxoadipate; 4-Hydroxybenzoate; Chloride; Dextrin; Starch; L-Arabinose; 4-Aminobutanoate; Acetoacetate; Acetaldehyde; Acetate; Choline; Phosphate; Adenosine; Ammonium; Adenine; L-Malate; D-Alanyl-D-alanine; L-Asparagine; D-Alanine; L-Glutamine; L-Serine; L-Arginine; Maltose; D Arabinose; Fe3+; L-Lysine; Ornithine; Potassium; L-Proline; Cellobiose; Methanol; Butanol; Butanesulfonate; Butanesulfonate; Butyrate (n-C4:0); Calcium; 1,5-Diaminopentane; Choline sulfate; Citrate; Magnesium; Mn2+; Co2+; Zinc; Formate; Oxalate; CO2; Cu2+; Cyanate; O2; L-Glutamate; Cytidine; Deoxyadenosine; Deoxycytidine; Dodecanoate (n-C12:0); 2-Dehydro-3-deoxy-D-gluconate; Deoxyuridine; Ethanolamine; Ethanesulfonate; Ethanesulfonate; Ethanol; H2; Fe2+; Enterochelin; Fe-enterobactin; Formamide; D-Fructose; D-Glucose 1-phosphate; Glycerophosphoglycerol; Alpha-D-Galactose 1-phosphate; D-Galactose; D-Gluconate; D Gluconate; D-Glucuronate; Glycerol 3-phosphate; D-Glyceraldehyde; Glycine betaine; Glycerol; Guanine; Hydrogen sulfide; Hexanesulfonate; L-Histidine; 3-(3-hydroxy-phenyl)propionate; Hypoxanthine; Taurine; Isobutyrate; L-Isoleucine; Isethionic acid; Isethionate; Lactose; L-Lactate; Maltoheptaose; Melibiose; Molybdate; Undecaprenyl-diphospho-N-acetylmuramoyl-(N-acetylglucosamine)-L-ala-D-glu-meso-2,6-diaminopimeloyl-D-ala-D-ala; Methanesulfonate; NMN; Nitrite; Nitrate; Nitric oxide; Uridine; Undecaprenyl diphosphate galactose-rhamnose-mannose-abequose-acetyl; Phthiocerol dimycocerosate A (Mtb); Propionate (n-C3:0); Putrescine; Pyruvate; Sulfate; L-Valine; Ribitol; Spermidine; Urea; D-Ribose; Salmochelin-S4-Fe-III; Salmochelin-S4; D-Sorbitol; Sulfur; Sulfoacetate; Sulfoacetate; Toluene; Trehalose; Thiosulfate; Xanthine; D-Xylose.

Boundary reactions, cytosol, leaves the system: 2-Octaprenyl-6-hydroxyphenol; 4-Hydroxy-benzyl alcohol; 5'-deoxyribose; Aminoacetaldehyde; Bis-molybdopterin guanine dinucleotide; Heme O; Lipoate (protein bound); Siroheme.